O-Antigen nucleotide sugar biosynthesis - Simkania negevensis
KEGG pathway sng00541
Organism: Simkania negevensis (Prokaryotes > Bacteria > Chlamydiota > Simkania)
Derived from the reference map by orthology, which does not show that the pathway is active here.
Class: Metabolism > Glycan biosynthesis and metabolism

## dTDP-L-Rha biosynthesis, Glc-1P => dTDP-L-Rha (module M00793, complete in this genome)
(1) D-Glucose 1-phosphate => dTDP-glucose. dTTP + D-Glucose 1-phosphate <=> Diphosphate + dTDP-glucose (R02328, EC 2.7.7.24). Catalysed by glucose-1-phosphate thymidylyltransferase: rmlA (SNE_A17410).
(2) dTDP-glucose => dTDP-4-oxo-6-deoxy-D-glucose. dTDP-glucose <=> dTDP-4-oxo-6-deoxy-D-glucose + H2O (R06513, EC 4.2.1.46). Catalysed by dTDP-glucose 4,6-dehydratase: rfbB (SNE_A02590).
(3) dTDP-4-oxo-6-deoxy-D-glucose <=> dTDP-4-dehydro-beta-L-rhamnose (R06514, EC 5.1.3.13). Catalysed by dTDP-4-dehydrorhamnose 3,5-epimerase: rfbC-A (SNE_A02570), rfbC-B (SNE_A06720).
(4) dTDP-4-dehydro-beta-L-rhamnose => dTDP-L-rhamnose. dTDP-L-rhamnose + NADP+ <=> dTDP-4-dehydro-beta-L-rhamnose + NADPH + H+ (R02777, EC 1.1.1.133). Catalysed by dTDP-4-dehydrorhamnose reductase: spsK (SNE_A02580).

## ADP-LDmanHep biosynthesis, sedoheptulose-7P => ADP-LDmanHep (module M00064, partly present)
(1) Sedoheptulose 7-phosphate <=> D-glycero-beta-D-manno-Heptose 7-phosphate (R05645, EC 5.3.1.28). Catalysed by D-sedoheptulose 7-phosphate isomerase: gmhA (SNE_A03660).
(2) D-glycero-beta-D-manno-Heptose 7-phosphate => D-glycero-beta-D-manno-Heptose 1,7-bisphosphate. ATP + D-glycero-beta-D-manno-Heptose 7-phosphate <=> ADP + D-glycero-beta-D-manno-Heptose 1,7-bisphosphate (R05646, EC 2.7.1.167). Catalysed by D-glycero-beta-D-manno-heptose-7-phosphate kinase: hldE (SNE_A18030).
(3) D-glycero-beta-D-manno-Heptose 1,7-bisphosphate => D-glycero-beta-D-manno-Heptose 1-phosphate. Reaction R05647. No gene is listed for this step.
(4) D-glycero-beta-D-manno-Heptose 1-phosphate => ADP-D-glycero-beta-D-manno-heptose. ATP + D-glycero-beta-D-manno-Heptose 1-phosphate <=> Diphosphate + ADP-D-glycero-beta-D-manno-heptose (R05644, EC 2.7.7.70). Catalysed by D-glycero-beta-D-manno-heptose 1-phosphate adenylyltransferase: SNE_A20530.
(5) ADP-D-glycero-beta-D-manno-heptose <=> ADP-L-glycero-beta-D-manno-heptose (R05176, EC 5.1.3.20). Catalysed by ADP-L-glycero-D-manno-heptose 6-epimerase: hldD (SNE_A18040).

## CMP-KDO biosynthesis, ribulose-5P => CMP-KDO (module M00063, partly present)
(1) D-Ribulose 5-phosphate <=> D-Arabinose 5-phosphate. D-Arabinose 5-phosphate <=> D-Ribulose 5-phosphate (R01530, EC 5.3.1.13). Catalysed by arabinose-5-phosphate isomerase: kdsD (SNE_A03730).
(2) D-Arabinose 5-phosphate => 3-Deoxy-D-manno-octulosonate 8-phosphate. 3-Deoxy-D-manno-octulosonate 8-phosphate + Orthophosphate <=> Phosphoenolpyruvate + D-Arabinose 5-phosphate + H2O (R03254, EC 2.5.1.55). Catalysed by 2-dehydro-3-deoxyphosphooctonate aldolase (KDO 8-P synthase): kdsA (SNE_A19430).
(3) 3-Deoxy-D-manno-octulosonate 8-phosphate => 3-Deoxy-D-manno-octulosonate. Reaction R03350. No gene is listed for this step.
(4) 3-Deoxy-D-manno-octulosonate => CMP-3-deoxy-D-manno-octulosonate. CTP + 3-Deoxy-D-manno-octulosonate <=> Diphosphate + CMP-3-deoxy-D-manno-octulosonate (R03351, EC 2.7.7.38). Catalysed by 3-deoxy-manno-octulosonate cytidylyltransferase (CMP-KDO synthetase): kdsB-A (SNE_A02600), kdsB-B (SNE_A15440).

## GDP-DDmanHep biosynthesis, sedoheptulose-7P => GDP-DDmanHep (module M01028, partly present)
(1) Sedoheptulose 7-phosphate <=> D-glycero-alpha-D-manno-Heptose 7-phosphate (R09769, EC 5.3.1.28). Catalysed by D-sedoheptulose 7-phosphate isomerase: gmhA.
(2) D-glycero-alpha-D-manno-Heptose 7-phosphate => D-glycero-alpha-D-manno-Heptose 1,7-bisphosphate. D-glycero-alpha-D-manno-Heptose 7-phosphate + ATP <=> D-glycero-alpha-D-manno-Heptose 1,7-bisphosphate + ADP (R09770, EC 2.7.1.168). Catalysed by D-glycero-alpha-D-manno-heptose-7-phosphate kinase: SNE_A16710.
(3) D-glycero-alpha-D-manno-Heptose 1,7-bisphosphate => D-glycero-alpha-D-manno-Heptose 1-phosphate. Reaction R09771. No gene is listed for this step.
(4) D-glycero-alpha-D-manno-Heptose 1-phosphate => GDP-D-glycero-alpha-D-manno-heptose. D-glycero-alpha-D-manno-Heptose 1-phosphate + GTP <=> GDP-D-glycero-alpha-D-manno-heptose + Diphosphate (R09772, EC 2.7.7.71). Catalysed by D-glycero-alpha-D-manno-heptose 1-phosphate guanylyltransferase: mpg1 (SNE_A16750).

## Further reactions
- UDP-glucose => UDP-glucuronate. UDP-glucose + H2O + 2 NAD+ <=> UDP-glucuronate + 2 NADH + 2 H+ (R00286, EC 1.1.1.22). Catalysed by UDPglucose 6-dehydrogenase: udg-A (SNE_A01430), udg-B (SNE_A09440).
- GDP-4-dehydro-6-deoxy-D-mannose => GDP-4-dehydro-3,6-dideoxy-alpha-D-mannose. GDP-4-dehydro-6-deoxy-D-mannose + L-Glutamate <=> GDP-4-dehydro-3,6-dideoxy-alpha-D-mannose + 2-Oxoglutarate + Ammonia (R11409, EC 4.2.1.168). Catalysed by GDP-4-dehydro-6-deoxy-alpha-D-mannose 3-dehydratase: rfbH (SNE_A16740).
- D-Mannose 1-phosphate <=> GDP-mannose. GTP + D-Mannose 1-phosphate <=> Diphosphate + GDP-mannose (R00885, EC 2.7.7.13). Catalysed by mannose-1-phosphate guanylyltransferase / mannose-6-phosphate isomerase: rfbM (SNE_A01480).
- D-Glucose 1-phosphate <=> UDP-glucose. UTP + D-Glucose 1-phosphate <=> Diphosphate + UDP-glucose (R00289, EC 2.7.7.9). Catalysed by UTP---glucose-1-phosphate uridylyltransferase: SNE_A18850.
- N-Acetyl-alpha-D-glucosamine 1-phosphate => UDP-N-acetyl-alpha-D-glucosamine. UTP + N-Acetyl-alpha-D-glucosamine 1-phosphate <=> Diphosphate + UDP-N-acetyl-alpha-D-glucosamine (R00416, EC 2.7.7.23). Catalysed by UDP-N-acetylglucosamine/UDP-N-acetylgalactosamine diphosphorylase: SNE_A02210.

## Modules complete in this genome
- dTDP-L-Rha biosynthesis, Glc-1P => dTDP-L-Rha (M00793)
